UMP biosynthesis via de novo pathway in Campylobacter devanensis

Class: Pyrimidine metabolism. Proteins placed by automatic annotation (unreviewed entries).

Sub-pathway: (S)-dihydroorotate from bicarbonate
Step 1 of 3: carbamoyl-phosphate synthase (glutamine-hydrolyzing) (EC 6.3.5.5); glutaminase (EC 3.5.1.2). Genes: carA (CIGN_0445, A0A1X9SR50)
  hydrogencarbonate + L-glutamine + 2 ATP + H2O = carbamoyl phosphate + L-glutamate + 2 ADP + phosphate + 2 H(+) [RHEA:18633]
  L-glutamine + H2O = L-glutamate + NH4(+) [RHEA:15889]
Step 1 of 3: carbamoyl-phosphate synthase (glutamine-hydrolyzing) (EC 6.3.5.5); carbamoyl-phosphate synthase (ammonia) (EC 6.3.4.16). Genes: carB (CIGN_0397, A0A1X9SR21)
  hydrogencarbonate + L-glutamine + 2 ATP + H2O = carbamoyl phosphate + L-glutamate + 2 ADP + phosphate + 2 H(+) [RHEA:18633]
  hydrogencarbonate + NH4(+) + 2 ATP = carbamoyl phosphate + 2 ADP + phosphate + 2 H(+) [RHEA:18029]
Step 2 of 3: aspartate carbamoyltransferase (EC 2.1.3.2). Genes: pyrB (CIGN_1376, A0A1X9STU2)
  carbamoyl phosphate + L-aspartate = N-carbamoyl-L-aspartate + phosphate + H(+) [RHEA:20013]
Step 3 of 3: dihydroorotase (EC 3.5.2.3). Genes: pyrC2 (CIGN_1375, A0A1X9STN1)
  (S)-dihydroorotate + H2O = N-carbamoyl-L-aspartate + H(+) [RHEA:24296]

Sub-pathway: orotate from (S)-dihydroorotate (quinone route)
Step 1 of 1: dihydroorotate dehydrogenase (quinone) (EC 1.3.5.2). Genes: pyrD (CIGN_0741, A0A1X9SS38)
  (S)-dihydroorotate + a quinone = orotate + a quinol [RHEA:30187]

Sub-pathway: UMP from orotate
Step 1 of 2: orotate phosphoribosyltransferase (EC 2.4.2.10). Genes: pyrE (CIGN_0094, A0A1X9SQA5)
  orotidine 5'-phosphate + diphosphate = orotate + 5-phospho-alpha-D-ribose 1-diphosphate [RHEA:10380]
Step 2 of 2: orotidine-5'-phosphate decarboxylase (EC 4.1.1.23). Genes: pyrF (CIGN_1233, A0A1X9STE8)
  orotidine 5'-phosphate + H(+) = UMP + CO2 [RHEA:11596]
